SRR22360834_bin.10 (ParkinsonLab/Chicken_microbiome): palmitate biosynthesis I (type I fatty acid synthase)
Organism: Candidatus Heritagella intestinalis
17 reactions and 6 genes.

- H+ + NADH + But-2-enoyl-[acyl-carrier protein] → NAD + Butyryl-ACP in the cytosol. Butyryl-[acyl-carrier protein]:malonyl-CoA C-acyltransferase(decarboxylating, oxoacyl- and enoyl-reducing) (EC 1.3.1.9), encoded by k141_30584_3723_2785.
- H+ + Butyryl-ACP + Malonyl-acyl-carrierprotein- → CO2 + ACP + 3-Oxohexanoyl-[acp] in the cytosol. butyryl-[acyl-carrier protein]:malonyl-[acyl-carrier-protein] C-acyltransferase (decarboxylating) (EC 2.3.1.179, 2.3.1.41), encoded by k141_30584_1024_2 or k141_40982_862_2.
- Acetyl-CoA + ACP ⇌ CoA + Acetyl-ACP in the cytosol. acetyl-CoA:[acyl-carrier-protein] S-acetyltransferase (EC 2.3.1.180), encoded by k141_40982_862_2.
- H+ + Malonyl-acyl-carrierprotein- + Acetyl-ACP → CO2 + ACP + Acetoacetyl-ACP in the cytosol. Acyl-[acyl-carrier-protein]:malonyl-[acyl-carrier-protein] C-acyltransferase (decarboxylating) (EC 2.3.1.179, 2.3.1.41), encoded by k141_30584_1024_2 or k141_40982_862_2.
- Malonyl-CoA + ACP → CoA + Malonyl-acyl-carrierprotein- in the cytosol. Malonyl-CoA:[acyl-carrier-protein] S-malonyltransferase (EC 2.3.1.39), encoded by k141_30584_2791_1868 or k141_86561_1440_514.
- H+ + Octanoyl-ACP + Malonyl-acyl-carrierprotein- → CO2 + 3-oxodecanoyl-acp + ACP in the cytosol. Octanoyl-[acyl-carrier protein]:malonyl-[acyl-carrier-protein] C-acyltransferase (decarboxylating) (EC 2.3.1.179, 2.3.1.41), encoded by k141_30584_1024_2 or k141_40982_862_2.
- H+ + Myristoyl-ACP + Malonyl-acyl-carrierprotein- → CO2 + ACP + 3-oxohexadecanoyl-acp in the cytosol. Tetradecanoyl-[acyl-carrier protein]:malonyl-[acyl-carrier-protein] C-acyltransferase (decarboxylating) (EC 2.3.1.179, 2.3.1.41), encoded by k141_30584_1024_2 or k141_40982_862_2.
- H+ + Dodecanoyl-ACP + Malonyl-acyl-carrierprotein- → CO2 + ACP + 3-oxotetradecanoyl-acp in the cytosol. dodecanoyl-[acyl-carrier-protein]:malonyl-[acyl-carrier-protein] C-acyltransferase (decarboxylating) (EC 2.3.1.179, 2.3.1.41), encoded by k141_30584_1024_2 or k141_40982_862_2.
- H+ + Decanoyl-ACP + Malonyl-acyl-carrierprotein- → CO2 + ACP + 3-oxododecanoyl-acp in the cytosol. Decanoyl-[acyl-carrier protein]:malonyl-[acyl-carrier-protein] C-acyltransferase (decarboxylating) (EC 2.3.1.179, 2.3.1.41), encoded by k141_30584_1024_2 or k141_40982_862_2.
- H+ + Hexanoyl-ACP + Malonyl-acyl-carrierprotein- → CO2 + ACP + 3-oxooctanoyl-acp in the cytosol. hexanoyl-[acyl-carrier protein]:malonyl-[acyl-carrier-protein] C-acyltransferase (decarboxylating) (EC 2.3.1.179, 2.3.1.41), encoded by k141_30584_1024_2 or k141_40982_862_2.
- H+ + NADH + (2E)-Tetradecenoyl-[acp] → NAD + Myristoyl-ACP in the cytosol. Tetradecanoyl-[acyl-carrier protein]:malonyl-CoA C-acyltransferase(decarboxylating, oxoacyl- and enoyl-reducing) (EC 1.3.1.9), encoded by k141_30584_3723_2785.
- H+ + NADH + (2E)-Dodecenoyl-[acp] → NAD + Dodecanoyl-ACP in the cytosol. Dodecanoyl-[acyl-carrier protein]:malonyl-CoA C-acyltransferase(decarboxylating, oxoacyl- and enoyl-reducing) (EC 1.3.1.9), encoded by k141_30584_3723_2785.
- H2O + Dodecanoyl-ACP → H+ + ACP + ddca in the cytosol. Dodecanoyl-[acyl-carrier-protein] hydrolase (EC 3.1.2.21), encoded by k141_14324_2469_4067.
- H+ + NADH + (2E)-Octenoyl-[acp] → NAD + Octanoyl-ACP in the cytosol. Octanoyl-[acyl-carrier protein]:malonyl-CoA C-acyltransferase(decarboxylating, oxoacyl- and enoyl-reducing) (EC 1.3.1.9), encoded by k141_30584_3723_2785.
- H+ + NADH + (2E)-Hexenoyl-[acp] → NAD + Hexanoyl-ACP in the cytosol. Hexanoyl-[acyl-carrier protein]:malonyl-CoA C-acyltransferase(decarboxylating, oxoacyl- and enoyl-reducing) (EC 1.3.1.9), encoded by k141_30584_3723_2785.
- H+ + NADH + (2E)-Decenoyl-[acp] → NAD + Decanoyl-ACP in the cytosol. Decanoyl-[acyl-carrier protein]:malonyl-CoA C-acyltransferase(decarboxylating, oxoacyl- and enoyl-reducing) (EC 1.3.1.9), encoded by k141_30584_3723_2785.
- H+ + NADH + (2E)-Hexadecenoyl-[acp] → NAD + hexadecanoyl-acp in the cytosol. Hexadecanoyl-[acyl-carrier protein]:malonyl-CoA C-acyltransferase(decarboxylating, oxoacyl- and enoyl-reducing) (EC 1.3.1.9), encoded by k141_30584_3723_2785.

Genes: k141_30584_3723_2785, k141_30584_1024_2, k141_40982_862_2, k141_30584_2791_1868, k141_86561_1440_514, k141_14324_2469_4067